L-lysine biosynthesis via AAA pathway in Nitrosopumilus oxyclinae

Class: Amino-acid biosynthesis. Proteins placed by automatic annotation (unreviewed entries).

Sub-pathway: L-lysine from L-alpha-aminoadipate (Thermus route)
Step 2 of 5: [amino-group carrier protein]-L-2-aminoadipate 6-kinase (EC 2.7.2.17); [amino-group carrier protein]-L-glutamate 6-kinase (EC 2.7.2.19). Genes: argB (C5F49_06960, A0A7D5M5Z3)
  [amino-group carrier protein]-C-terminal-N-(1,4-dicarboxybutan-1-yl)-L-glutamine + ATP = [amino-group carrier protein]-C-terminal-N-(1-carboxy-5-phosphooxy-5-oxopentan-1-yl)-L-glutamine + ADP [RHEA:41944]
  [amino-group carrier protein]-C-terminal-gamma-(L-glutamyl)-L-glutamate + ATP = [amino-group carrier protein]-C-terminal-gamma-(5-phospho-L-glutamyl)-L-glutamate + ADP [RHEA:52632]
Step 3 of 5: [amino-group carrier protein]-6-phospho-L-2-aminoadipate reductase (EC 1.2.1.103); [amino-group carrier protein]-5-phospho-L-glutamate reductase (EC 1.2.1.106). Genes: lysY (C5F49_06955, A0A7D5M555)
  [amino-group carrier protein]-C-terminal-N-(1-carboxy-5-oxopentan-1-yl)-L-glutamine + phosphate + NADP(+) = [amino-group carrier protein]-C-terminal-N-(1-carboxy-5-phosphooxy-5-oxopentan-1-yl)-L-glutamine + NADPH + H(+) [RHEA:41948]
  [amino-group carrier protein]-C-terminal-gamma-(L-glutamyl-5-semialdehyde)-L-glutamate + phosphate + NADP(+) = [amino-group carrier protein]-C-terminal-gamma-(5-phospho-L-glutamyl)-L-glutamate + NADPH + H(+) [RHEA:52668]
Step 4 of 5: [amino group carrier protein]-gamma-(L-lysyl)-L-glutamate aminotransferase (EC 2.6.1.118); [amino-group carrier protein]-gamma-(L-ornithyl)-L-glutamate aminotransferase (EC 2.6.1.124). Genes: lysJ (C5F49_06965, A0A7D5M738)
  [amino-group carrier protein]-C-terminal-gamma-(L-lysyl)-L-glutamate + 2-oxoglutarate = [amino-group carrier protein]-C-terminal-N-(1-carboxy-5-oxopentan-1-yl)-L-glutamine + L-glutamate [RHEA:41952]
  [amino-group carrier protein]-C-terminal-gamma-(L-ornithyl)-L-glutamate + 2-oxoglutarate = [amino-group carrier protein]-C-terminal-gamma-(L-glutamyl-5-semialdehyde)-L-glutamate + L-glutamate [RHEA:52672]
Step 5 of 5: [amino group carrier protein]-lysine hydrolase (EC 3.5.1.130); [amino group carrier protein]-ornithine hydrolase (EC 3.5.1.132). Genes: lysK (C5F49_06990, A0A7D5M220)
  [amino-group carrier protein]-C-terminal-gamma-(L-lysyl)-L-glutamate + H2O = [amino-group carrier protein]-C-terminal-L-glutamate + L-lysine [RHEA:48684]
  [amino-group carrier protein]-C-terminal-gamma-(L-ornithyl)-L-glutamate + H2O = [amino-group carrier protein]-C-terminal-L-glutamate + L-ornithine [RHEA:52676]
